Organism: Lusitaniella coriacea LEGE 07157. Proteins placed by automatic annotation (unreviewed entries).

Sub-pathway: GDP-L-fucose from GDP-alpha-D-mannose
Step 2 of 2: GDP-L-fucose synthase (EC 1.1.1.271). Genes: fcl (IQ249_19620, A0A8J7DZC0)
  GDP-beta-L-fucose + NADP(+) = GDP-4-dehydro-alpha-D-rhamnose + NADPH + H(+) [RHEA:18885]

Pathway: GDP-L-fucose biosynthesis via de novo pathway (nucleotide-sugar biosynthesis) in Lusitaniella coriacea LEGE 07157.
